S-adenosyl-L-methionine biosynthesis in Desulfovibrio intestinalis

Class: Amino-acid biosynthesis. Proteins placed by automatic annotation (unreviewed entries).

Sub-pathway: S-adenosyl-L-methionine from L-methionine
Step 1 of 1: methionine adenosyltransferase (EC 2.5.1.6). Genes: metK (HNQ38_002694, A0A7W8C2V7)
  L-methionine + ATP + H2O = S-adenosyl-L-methionine + phosphate + diphosphate [RHEA:21080]
